Vesicle trafficking > Golgi-ER retrograde trafficking > protein cargo receptor activities > cargo receptor (PDI-C)
Saccharum spontaneum, MapMan bin assignment (PLAZA 5.0)

Identifier: 22.2.2.3
Parent bin: Vesicle trafficking > Golgi-ER retrograde trafficking > protein cargo receptor activities

Genes assigned to this bin (3):
- Sspon.02G0046100-1C
- Sspon.02G0046100-1P
- Sspon.02G0046100-2D
